Minicystis-rosea (paromita98/RECONSTRUCTION-OF-GENOME-SCALE-METABOLIC-MODEL): L-tryptophan degradation IV (via indole-3-lactate)
Organism: Minicystis rosea
9 reactions and 1 gene.

reaction | equation | compartment | EC | gene rule | PMID
L-Tryptophan:2-oxoglutarate aminotransferase | 2-Oxoglutarate + L-Tryptophan <=> L-Glutamate + Indolepyruvate | cytosol | 2.6.1.1, 2.6.1.57, 2.6.1.27 | NZ_CP016211_1_1309306_1310451 | -
5-Hydroxy-L-tryptophan:2-oxoglutarate aminotransferase | 2-Oxoglutarate + 5-Hydroxy-L-tryptophan <=> L-Glutamate + 5-Hydroxyindolepyruvate | cytosol | 2.6.1.1, 2.6.1.57, 2.6.1.27 | NZ_CP016211_1_1309306_1310451 | -
Indolelactate:NAD+ oxidoreductase | NAD + Indolelactate <=> H+ + NADH + Indolepyruvate | cytosol | 1.1.1.110, 1.1.1.222 | - | -
Phenyllactate:NAD+ oxidoreductase | NAD + PLCT <=> H+ + NADH + Phenylpyruvate | cytosol | 1.1.1.110, 1.1.1.222 | - | -
Phenyllactate:NADP+ oxidoreductase | NADP + PLCT <=> H+ + NADPH + Phenylpyruvate | cytosol | 1.1.1.110, 1.1.1.222 | - | -
4-hydroxyphenyllactate:NAD+ oxidoreductase | NAD + HPL <=> H+ + NADH + p-hydroxyphenylpyruvate | cytosol | 1.1.1.110, 1.1.1.222 | - | -
(R)-3-(4-hydroxyphenyl)lactate:NAD+ 2-oxidoreductase | NAD + (R)-3-(4-Hydroxyphenyl)lactate <=> H+ + NADH + p-hydroxyphenylpyruvate | cytosol | 1.1.1.110, 1.1.1.222 | - | -
4-Hydroxyphenyllactate:NADP+ oxidoreductase | NADP + HPL <=> H+ + NADPH + p-hydroxyphenylpyruvate | cytosol | 1.1.1.110, 1.1.1.222 | - | -
(R)-3-(4-hydroxyphenyl)lactate:NADP+ 2-oxidoreductase | NADP + (R)-3-(4-Hydroxyphenyl)lactate <=> H+ + NADPH + p-hydroxyphenylpyruvate | cytosol | 1.1.1.110, 1.1.1.222 | - | -